Organism: Mus musculus (translated from human by orthology)

Regulation collected from pathway and interaction resources:
- Syk (Tyrosine-protein kinase SYK) acts on [this gene product] [HPRD, NetPath, PhosphoPoint, SPIKE, Wang; PMID 15143214]
- Zap70 (Tyrosine-protein kinase ZAP-70) acts on [this gene product] [HPRD, NetPath, PhosphoPoint, SPIKE, Wang; PMID 15143214]

Target: Nfam1
Identifier: Q8R4V1
Protein name: NFAT activation molecule 1